# Protein modification > lipidation > Cys-linked prenylation > farnesylcysteine recycling > farnesol dehydrogenase (FLDH)

Organism: Lotus japonicus
Source: MapMan bin assignment (MapMan store resource 543)

Genes assigned to this bin (2):
- lotjagi1g1v0353800
- lotjagi1g1v0353900

Identifier: 18.3.2.2.2
Parent bin: Protein modification > lipidation > Cys-linked prenylation > farnesylcysteine recycling
